A KEGG organism pathway
Organism: Thermobifida halotolerans (Prokaryotes > Bacteria > Actinomycetota > Thermobifida)
Derived from the reference map by orthology, which does not show that the pathway is active here.

## Reactions
UDP-glucose => UDP-glucuronate. UDP-glucose + H2O + 2 NAD+ <=> UDP-glucuronate + 2 NADH + 2 H+ (R00286, EC 1.1.1.22). Catalysed by UDPglucose 6-dehydrogenase: NI17_015610.
N-Acetyl-D-mannosamine 6-phosphate <=> N-Acetylneuraminate 9-phosphate. N-Acetylneuraminate 9-phosphate + Orthophosphate <=> N-Acetyl-D-mannosamine 6-phosphate + Phosphoenolpyruvate + H2O (R04435, EC 2.5.1.56). Catalysed by N-acetylneuraminate synthase: NI17_020055.
dTDP-glucose => dTDP-4-oxo-6-deoxy-D-glucose. dTDP-glucose <=> dTDP-4-oxo-6-deoxy-D-glucose + H2O (R06513, EC 4.2.1.46). Catalysed by dTDP-glucose 4,6-dehydratase: NI17_001790.
UDP-N-acetyl-alpha-D-glucosamine => UDP-N-acetyl-2-amino-2-deoxy-D-glucuronate. UDP-N-acetyl-alpha-D-glucosamine + 2 NAD+ + H2O <=> UDP-N-acetyl-2-amino-2-deoxy-D-glucuronate + 2 NADH + 2 H+ (R00421, EC 1.1.1.136). Catalysed by UDP-N-acetyl-D-glucosamine dehydrogenase: NI17_015540.
N-Acetyl-D-mannosamine => N-Acetylneuraminate. N-Acetylneuraminate + Orthophosphate <=> N-Acetyl-D-mannosamine + Phosphoenolpyruvate + H2O (R01804, EC 2.5.1.56). Catalysed by N-acetylneuraminate synthase: NI17_020055.
D-Glucose 1-phosphate <=> UDP-glucose. UTP + D-Glucose 1-phosphate <=> Diphosphate + UDP-glucose (R00289, EC 2.7.7.9). Catalysed by UTP--glucose-1-phosphate uridylyltransferase: galU (NI17_022555).
N-Acetyl-alpha-D-glucosamine 1-phosphate => UDP-N-acetyl-alpha-D-glucosamine. UTP + N-Acetyl-alpha-D-glucosamine 1-phosphate <=> Diphosphate + UDP-N-acetyl-alpha-D-glucosamine (R00416, EC 2.7.7.23). Catalysed by bifunctional UDP-N-acetylglucosamine pyrophosphorylase / glucosamine-1-phosphate N-acetyltransferase: glmU (NI17_022760).

## Other genes on the map
NI17_021215: NAD-dependent epimerase/dehydratase family protein [K01784; EC 5.1.3.2]
NI17_006335: NAD-dependent epimerase/dehydratase family protein [K01784; EC 5.1.3.2]
galE (NI17_015900): UDP-glucose 4-epimerase GalE [K01784; EC 5.1.3.2]
NI17_016675: NAD-dependent epimerase/dehydratase family protein [K01784; EC 5.1.3.2]
manA (NI17_020090): mannose-6-phosphate isomerase, class I [K01809; EC 5.3.1.8]
NI17_015360: phosphomannomutase/phosphoglucomutase [K01840; EC 5.4.2.8]

This pathway is O-Antigen nucleotide sugar biosynthesis - Thermobifida halotolerans.
KEGG pathway thao00541
Class: Metabolism > Glycan biosynthesis and metabolism
